# Oxidative phosphorylation - Pseudoalteromonas aliena
KEGG pathway paln00190
Organism: Pseudoalteromonas aliena (Prokaryotes > Bacteria > other Gammaproteobacteria > Pseudoalteromonas)
The steps and any description are KEGG's general ones. This genome's genes are matched to them by orthology.
Only part of this genome's gene assignments is listed here.
Class: Metabolism > Energy metabolism

Reactions:
* Succinate + Quinone => Fumarate + Hydroquinone. Quinone + Succinate <=> Hydroquinone + Fumarate (R02164, EC 1.3.5.1). Catalysed by succinate dehydrogenase flavoprotein subunit: B0W48_17440; succinate dehydrogenase iron-sulfur subunit: sdhB (B0W48_17435); succinate dehydrogenase cytochrome b subunit: B0W48_17450; succinate dehydrogenase membrane anchor subunit: B0W48_17445.

Other genes on the map:
* B0W48_18890: cytochrome-c oxidase, cbb3-type subunit I [K00404; EC 7.1.1.9]
* B0W48_05535: ubiquinol-cytochrome c reductase iron-sulfur subunit [K00411; EC 7.1.1.8]
* B0W48_13580: YbgT family membrane protein [K00424; EC 7.1.1.7]
* B0W48_13590: cytochrome d terminal oxidase subunit 1 [K00425; EC 7.1.1.7]
* B0W48_13585: cytochrome d ubiquinol oxidase subunit II [K00426; EC 7.1.1.7]
* B0W48_10170: polyphosphate kinase 1 [K00937; EC 2.7.4.1]
* B0W48_08350: F0F1 ATP synthase subunit A [K02108]
* B0W48_08360: F0F1 ATP synthase subunit B [K02109]
* B0W48_08370: F0F1 ATP synthase subunit alpha [K02111; EC 7.1.2.2, 7.2.2.1]
* B0W48_08380: ATP synthase subunit beta [K02112; EC 7.1.2.2, 7.2.2.1]
* atpC (B0W48_08385): F-type H+-transporting ATPase subunit epsilon [K02114]
* B0W48_07230: protoheme IX farnesyltransferase [K02257; EC 2.5.1.141]
* B0W48_07235: cytochrome B [K02259; EC 1.17.99.9]
* B0W48_07265: cytochrome c oxidase subunit I [K02274; EC 7.1.1.9]
* B0W48_07270: cytochrome c oxidase subunit II [K02275; EC 7.1.1.9]
* B0W48_07255: cytochrome c oxidase subunit 3 [K02276; EC 7.1.1.9]
* B0W48_02420: FAD-dependent oxidoreductase [K03885; EC 1.6.5.9]
* B0W48_05950: manganese-dependent inorganic pyrophosphatase [K15986; EC 3.6.1.1]

Modules complete in this genome:
* Cytochrome c oxidase, cbb3-type (M00156)
* Cytochrome bd ubiquinol oxidase (M00153)
* Succinate dehydrogenase, prokaryotes (M00149)
* Cytochrome bc1 complex respiratory unit (M00151)
* Cytochrome c oxidase, prokaryotes (M00155)
* F-type ATPase, prokaryotes and chloroplasts (M00157)
